Organism: Altericroceibacterium indicum. Proteins placed by automatic annotation (unreviewed entries).

Other members. Genes: efp (GRI39_04895, A0A845A816)

Pathway: polypeptide chain elongation (protein biosynthesis) in Altericroceibacterium indicum.
